Organism: Lupinus albus
Source: MapMan bin assignment (PLAZA 5.0)

Systemic signalling (27):
Lalb_Chr16g0378251, Lalb_Chr05g0213221, Lalb_Chr09g0333711, Lalb_Chr18g0047401, Lalb_Chr02g0143131, Lalb_Chr08g0242791, Lalb_Chr04g0259731, Lalb_Chr14g0368851, Lalb_Chr16g0388291, Lalb_Chr16g0378261, Lalb_Chr05g0226641, Lalb_Chr16g0378441, Lalb_Chr05g0226651, Lalb_Chr21g0306711, Lalb_Chr11g0062531, Lalb_Chr16g0380461, Lalb_Chr09g0325071, Lalb_Chr16g0378431, Lalb_Chr09g0323081, Lalb_Chr05g0215191, Lalb_Chr05g0213241, Lalb_Chr05g0226631, Lalb_Chr09g0333721, Lalb_Chr05g0213231, Lalb_Chr21g0306721,
Lalb_Chr19g0140451, Lalb_Chr11g0064721

Nitrate system (16):
Lalb_Chr02g0151731, Lalb_Chr08g0235961, Lalb_Chr07g0182341, Lalb_Chr10g0099821, Lalb_Chr21g0313321, Lalb_Chr07g0183011, Lalb_Chr03g0040381, Lalb_Chr03g0027601, Lalb_Chr08g0236821, Lalb_Chr05g0228311, Lalb_Chr05g0225611, Lalb_Chr17g0341931, Lalb_Chr13g0290601, Lalb_Chr16g0389451, Lalb_Chr13g0298151, Lalb_Chr02g0141111

Nitrate (2):
Lalb_Chr05g0219191 Lalb_Chr08g0241671

Ammonium (11):
Lalb_Chr08g0240351, Lalb_Chr11g0066781, Lalb_Chr15g0084961, Lalb_Chr15g0087281, Lalb_Chr17g0346051, Lalb_Chr18g0053521, Lalb_Chr20g0116951, Lalb_Chr20g0118321, Lalb_Chr22g0353451, Lalb_Chr22g0357391, Lalb_Chr24g0398111

Glutamate deamination (8):
Lalb_Chr14g0364481, Lalb_Chr09g0329791, Lalb_Chr02g0157111, Lalb_Chr22g0359181, Lalb_Chr05g0214221, Lalb_Chr16g0386431, Lalb_Chr04g0263101, Lalb_Chr09g0324161

Aspartate aminotransferase (7):
Lalb_Chr01g0006031, Lalb_Chr07g0190711, Lalb_Chr11g0064391, Lalb_Chr11g0064401, Lalb_Chr19g0134861, Lalb_Chr22g0361431, Lalb_Chr23g0269501

MapMan bin: Nutrient uptake > nitrogen assimilation
Identifier: 25.1
Parent bin: Nutrient uptake
Child terms with annotated genes: Nutrient uptake > nitrogen assimilation > systemic nitrogen signalling (27); Nutrient uptake > nitrogen assimilation > nitrate uptake system (16); Nutrient uptake > nitrogen assimilation > nitrate assimilation (2); Nutrient uptake > nitrogen assimilation > ammonium assimilation (11); Nutrient uptake > nitrogen assimilation > glutamate deamination (8); Nutrient uptake > nitrogen assimilation > aspartate aminotransferase (7)
